External stimuli response > toxic compounds > arsenic > vacuolar sequestration > glutathione S-conjugate transporter
Chenopodium quinoa, MapMan bin assignment (PLAZA 5.0)

Identifier: 26.7.2.4.1
Parent bin: External stimuli response > toxic compounds > arsenic > vacuolar sequestration

Genes assigned to this bin (2):
- AUR62043005
- AUR62036484
